A KEGG organism pathway
Organism: Amycolatopsis carbonis (Prokaryotes > Bacteria > Actinomycetota > Amycolatopsis)
Projected from a reference pathway through KEGG orthologs, so not all of it need apply to this organism.

Genes
* ligA (QRX50_00190): (GenBank) NAD-dependent DNA ligase LigA [K01972; EC 6.5.1.2]
* ligA (QRX50_48105): (GenBank) NAD-dependent DNA ligase LigA [K01972; EC 6.5.1.2]
* dnaE (QRX50_46210): (GenBank) DNA polymerase III subunit alpha [K02337; EC 2.7.7.7]
* dnaN (QRX50_08115): (GenBank) DNA polymerase III subunit beta [K02338; EC 2.7.7.7]
* QRX50_11045: DNA polymerase III subunit beta [K02338; EC 2.7.7.7]
* QRX50_22765: DNA polymerase III subunit delta [K02340; EC 2.7.7.7]
* QRX50_11290: DNA polymerase III subunit delta' [K02341; EC 2.7.7.7]
* QRX50_31500: exonuclease domain-containing protein [K02342; EC 2.7.7.7]
* QRX50_45960: DEDD exonuclease domain-containing protein [K02342; EC 2.7.7.7]
* QRX50_10675: DNA polymerase III subunit gamma and tau [K02343; EC 2.7.7.7]
* QRX50_15165: exodeoxyribonuclease VII small subunit [K03602; EC 3.1.11.6]
* QRX50_01395: ATP-dependent DNA helicase UvrD2 [K03657; EC 5.6.2.4]
* QRX50_01880: ATP-dependent DNA helicase [K03657; EC 5.6.2.4]
* pcrA (QRX50_03570): (GenBank) DNA helicase PcrA [K03657; EC 5.6.2.4]

Name of this pathway: Mismatch repair - Amycolatopsis carbonis
KEGG pathway acab03430
Class: Genetic Information Processing > Replication and repair
